Trehalose biosynthesis in Micromonospora jinlongensis

Class: Glycan biosynthesis. Proteins placed by automatic annotation (unreviewed entries).

Member: trehalose-phosphatase (EC 3.1.3.12). Genes: HNR22_004700 (A0A7Y9X4U8)
  alpha,alpha-trehalose 6-phosphate + H2O = alpha,alpha-trehalose + phosphate [RHEA:23420]
Other members. Genes: HNR22_000501 (A0A7Y9WWJ0)
